Organism: Bacteroides stercorirosoris. Proteins placed by automatic annotation (unreviewed entries).

Sub-pathway: AMP from ADP
Step 1 of 1: adenylate kinase (EC 2.7.4.3). Genes: adk (SAMN05444350_102105, A0A1M6AZY5)
  AMP + ATP = 2 ADP [RHEA:12973]

Sub-pathway: AMP from adenine
Step 1 of 1: adenine phosphoribosyltransferase (EC 2.4.2.7). Genes: apt (SAMN05444350_10522, A0A1M6CS55)
  AMP + diphosphate = 5-phospho-alpha-D-ribose 1-diphosphate + adenine [RHEA:16609]

Pathway: AMP biosynthesis via salvage pathway (purine metabolism) in Bacteroides stercorirosoris.
